Galactose metabolism in Marinococcus halophilus

Class: Carbohydrate metabolism. Proteins placed by automatic annotation (unreviewed entries).

Member: galactokinase (EC 2.7.1.6). Genes: galK (MHA01_18170, A0A510Y6D3)
  alpha-D-galactose + ATP = alpha-D-galactose 1-phosphate + ADP + H(+) [RHEA:13553]
Member: UDP-glucose--hexose-1-phosphate uridylyltransferase (EC 2.7.7.12). Genes: galT (MHA01_18160, A0A510Y889)
  alpha-D-galactose 1-phosphate + UDP-alpha-D-glucose = alpha-D-glucose 1-phosphate + UDP-alpha-D-galactose [RHEA:13989]
Member: UDP-glucose 4-epimerase (EC 5.1.3.2). Genes: galE (MHA01_29580, A0A510YA80)
  UDP-alpha-D-glucose = UDP-alpha-D-galactose [RHEA:22168]
